Organism: Coraliomargarita akajimensis DSM 45221, genome GCF_000025905.1 (Verrucomicrobiota); 9 of 11 orthologous groups of one pathway present.

- PrsA, Phosphoribosylpyrophosphate synthetase (COG0462; EC 2.7.6.1): CAKA_RS07820 (WP_013043321.1, 315 aa)
  D-ribose 5-phosphate + ATP = 5-phospho-alpha-D-ribose 1-diphosphate + AMP + H(+)
- HisG, ATP phosphoribosyltransferase (COG0040; EC 2.4.2.17): CAKA_RS00900 (WP_013041943.1, 293 aa)
  1-(5-phospho-beta-D-ribosyl)-ATP + diphosphate = 5-phospho-alpha-D-ribose 1-diphosphate + ATP
- HisI1, Phosphoribosyl-AMP cyclohydrolase (COG0139; EC 3.5.4.19): CAKA_RS14655 (WP_013044675.1, 141 aa)
  1-(5-phospho-beta-D-ribosyl)-5'-AMP + H2O = 1-(5-phospho-beta-D-ribosyl)-5-[(5-phospho-beta-D-ribosylamino)methylideneamino]imidazole-4-carboxamide
- HisA, Phosphoribosylformimino-5-aminoimidazole carboxamide ribonucleotide (ProFAR) isomerase (COG0106; EC 5.3.1.16): CAKA_RS09945 (WP_013043741.1, 256 aa)
  1-(5-phospho-beta-D-ribosyl)-5-[(5-phospho-beta-D-ribosylamino)methylideneamino]imidazole-4-carboxamide = 5-[(5-phospho-1-deoxy-D-ribulos-1-ylimino)methylamino]-1-(5-phospho-beta-D-ribosyl)imidazole-4-carboxamide
- HisF, Imidazole glycerol-phosphate, synthase subunit (COG0107; EC 4.3.2.10): CAKA_RS05185 (WP_013042812.1, 253 aa)
  5-[(5-phospho-1-deoxy-D-ribulos-1-ylimino)methylamino]-1-(5-phospho-beta-D-ribosyl)imidazole-4-carboxamide + L-glutamine = D-erythro-1-(imidazol-4-yl)glycerol 3-phosphate + 5-amino-1-(5-phospho-beta-D-ribosyl)imidazole-4-carboxamide + L-glutamate + H(+)
- HisH, Imidazole glycerol-phosphate synthase, glutamine amidotransferase subunit (COG0118; EC 4.3.2.10): CAKA_RS11725 (WP_013044100.1, 212 aa)
  5-[(5-phospho-1-deoxy-D-ribulos-1-ylimino)methylamino]-1-(5-phospho-beta-D-ribosyl)imidazole-4-carboxamide + L-glutamine = D-erythro-1-(imidazol-4-yl)glycerol 3-phosphate + 5-amino-1-(5-phospho-beta-D-ribosyl)imidazole-4-carboxamide + L-glutamate + H(+)
- HisB2, Imidazole glycerol-phosphate dehydratase (COG0131; EC 4.2.1.19): CAKA_RS11720 (WP_013044099.1, 200 aa)
  D-erythro-1-(imidazol-4-yl)glycerol 3-phosphate = 3-(imidazol-4-yl)-2-oxopropyl phosphate + H2O
- HIS2, Histidinol phosphatase, PHP family (COG1387; EC 3.1.3.15): CAKA_RS09000 (WP_052293127.1, 267 aa), CAKA_RS09300 (WP_013043613.1, 577 aa)
  L-histidinol phosphate + H2O = L-histidinol + phosphate
- HisD, Histidinol dehydrogenase (COG0141; EC 1.1.1.23): CAKA_RS11705 (WP_013044096.1, 431 aa)
  L-histidinol + 2 NAD(+) + H2O = L-histidine + 2 NADH + 3 H(+)
Not found in this genome: HisI2 (COG0140), HisB1/GmhB (COG0241)

Pathway or system: Histidine biosynthesis.
